Glyoxylate and dicarboxylate metabolism in Meiothermus silvanus DSM 9946
Subsystem of AGORA2 Meiothermus silvanus DSM 9946, a genome-scale metabolic model of Meiothermus silvanus DSM 9946, version 2.01. It holds 7 reactions and 9 genes.
Reactions are grouped by the subsystem they have in other AGORA2 strains.

1. Formate Dehydrogenase, EC 1.2.1.2
   Formate + NAD+ -> CO2 + NADH  (cytoplasm)
   Genes: MESIL_RS10710 or MESIL_RS10715

2. Glyoxylate synthase, reversible, EC 2.3.3.9
   CoA + H+ + L-malate <-> Acetyl-CoA + glyoxylate + H2O  (cytoplasm)
   Genes: MESIL_RS07220

3. Glyoxylate Oxidase
   glyoxylate + H2O + NAD+ -> 2 H+ + NADH + oxalate(2-)  (cytoplasm)
   Genes: MESIL_RS16610

4. Glycolate oxidase, EC 1.1.3.15
   glycolate + O2 -> glyoxylate + Hydrogen peroxide  (cytoplasm)
   Genes: (MESIL_RS07200 or MESIL_RS10730) and unknown gene

5. Glycolate oxidase, EC 1.1.3.15
   glycolate + Ubiquinone-8 -> glyoxylate + Ubiquinol-8  (cytoplasm)
   Genes: MESIL_RS07190 and (MESIL_RS15235 or MESIL_RS07195) and (MESIL_RS10730 or MESIL_RS07200)

6. Glycolate oxidase, EC 1.1.3.15
   glycolate + Menaquinone 8 -> glyoxylate + Menaquinol 8  (cytoplasm)
   Genes: (MESIL_RS07200 or MESIL_RS10730) and (MESIL_RS07195 or MESIL_RS15235) and MESIL_RS07190

7. Glycolate oxidase, EC 1.1.3.15
   2-Demethylmenaquinone 8 + glycolate -> 2-Demethylmenaquinol 8 + glyoxylate  (cytoplasm)
   Genes: (MESIL_RS15235 or MESIL_RS07195) and MESIL_RS07190 and (MESIL_RS07200 or MESIL_RS10730)